One subsystem of Gut microbiome atlas model msp_0201, a genome-scale metabolic model of Akkermansia sp. KLE1605 (metagenomic species pangenome msp_0201): 7 reactions.
The model file names no subsystems; reactions are grouped by the subsystem or pathway that their identifiers have in BiGG, VMH, KEGG or MetaCyc, so a group may be only a fragment of its pathway.

- NADP + Isocitrate => NADPH + CO2 + 2-Oxoglutarate in the cytosol. Isocitrate:NADP+ oxidoreductase (decarboxylating) (EC 1.1.1.42), no gene assigned.
- H2O2 + 2 GSH => 2 H2O + Oxidized glutathione in the cytosol. Glutathione:hydrogen-peroxide oxidoreductase (EC 1.11.1.9), no gene assigned.
- H2O + GSH <=> L-Glutamate + Cys-Gly in the cytosol. glutathione hydralase (periplasmic) (EC 2.3.2.2, 3.4.11.4), no gene assigned.
- H2O + Cys-Gly <=> Glycine + L-Cysteine in the cytosol. membrane alanyl aminopeptidase (EC 3.4.11.2, 3.4.11.1, 3.4.11.23, 3.4.13.3), no gene assigned.
- S-Adenosylmethioninamine + Cadaverine => H+ + 5-Methylthioadenosine + Aminopropylcadaverine in the cytosol. S-adenosylmethioninamine:cadaverine 3-aminopropyltransferase (EC 2.5.1.16), no gene assigned.
- H2O + 2'-Deoxyribonucleoside diphosphate + Tryparedoxin disulfide => 2 H+ + Ribonucleoside diphosphate + Tryparedoxin in the cytosol. 2'-deoxyribonucleoside-diphosphate:tryparedoxin-disulfide (EC 1.17.4.1), no gene assigned.
- TSH + Ribonucleoside diphosphate => H2O + TSST + 2'-Deoxyribonucleoside diphosphate in the cytosol. 2'-deoxyribonucleoside-diphosphate:trypanothione-disulfide (EC 1.17.4.1), no gene assigned.

Subsystem: Glutathione metabolism